MapMan bin: Protein biosynthesis > aminoacyl-tRNA synthetase activities > methionine-tRNA ligase
Species: Physcomitrium patens
Database: MapMan bin assignment (PLAZA 5.0)
Identifier: 17.2.14
Parent bin: Protein biosynthesis > aminoacyl-tRNA synthetase activities

Genes assigned to this bin (5):
- LOC112277201 (uncharacterized LOC112277201)
- LOC112290506 (putative methionine--tRNA ligase)
- LOC112292316 (methionine--tRNA ligase, chloroplastic/mitochondrial)
- Pp3c3_5590
- LOC112292310 (tRNA-aminoacylation cofactor arc1)
